S-adenosylmethioninamine biosynthesis in Salarias fasciatus

Class: Amine and polyamine biosynthesis. Proteins placed by automatic annotation (unreviewed entries).

Sub-pathway: S-adenosylmethioninamine from S-adenosyl-L-methionine
Step 1 of 1: adenosylmethionine decarboxylase (EC 4.1.1.50). Genes: amd1 (A0A672F4V3)
  S-adenosyl-L-methionine + H(+) = S-adenosyl 3-(methylsulfanyl)propylamine + CO2 [RHEA:15981]
